EMBL GEMs Brevibacillus massiliensis: Exchange and demand reactions
Organism: Brevibacillus massiliensis
188 reactions.

Boundary reactions, extracellular space, both ways: H2O; 2',3'-Cyclic AMP; 2',3'-Cyclic CMP; 2',3'-Cyclic GMP; 2',3'-Cyclic UMP; 2-Dehydro-D-gluconate; H+; 2-Phosphoglycolate; 3,4-Dihydroxybenzoate; L-Leucine; 3'-AMP; 3'-cmp; 3'-GMP; 3 Hydroxyphenylacetic acid; 3-Methylbutanoic acid; 3'-UMP; 4-Hydroxybenzaldehyde; 4-Hydroxybenzoate; L-Alanine; Chloride; L-alanine-D-glutamate-meso-2,6-diaminoheptanedioate-D-alanine; L-Arabinose; L Arabinitol; 4-Aminobutanoate; Acetoacetate; Acetaldehyde; Acetate; Choline; N-Acetylneuraminate; Phosphate; Riboflavin; Adenosine; Ammonium; Adenine; Acetamide; Agmatine; 2-Oxoglutarate; L-Malate; D-Alanyl-D-alanine; D-Alanine; L-Glutamine; Glycine; L-Serine; L-Threonine; L-Arginine; Cys-Gly; N-Acetyl-D-glucosamine(anhydrous)N-Acetylmuramic acid; Fe3+; L-Lysine; L-Aspartate; L-Phenylalanine; Potassium; L-Proline; Beta-Alanine; Methanol; R R 2 3 Butanediol; Butanesulfonate; Butanesulfonate; Butyrate (n-C4:0); Benzyl alcohol; Benzoate; Calcium; 1,5-Diaminopentane; Choline sulfate; Citrate; Magnesium; Mn2+; Co2+; Zinc; Succinate; Formate; Oxalate; CO2; L-Carnitine; Cytosine; Cu2+; Cu+; O2; L-Glutamate; Cytidine; Decanoate (n-C10:0); 2-Dehydro-3-deoxy-D-gluconate; Deoxyribose; D-Serine; D-Galacturonate; Ethanolamine; Ethanesulfonate; Ethanesulfonate; Ethanol; H2; Fe2+; Enterochelin; Fe-enterobactin; D-Fructose; Fumarate; L-Galactonate; D-Galactonate; D-Galactarate; Galactitol; Reduced glutathione; D-Gluconate; D-Glucarate; D-Glucuronate; Glycerol 3-phosphate; Glycine betaine; Glycerol; Guanosine; Guanine; Hydrogen sulfide; 3-hydroxycinnamic acid; Protoheme; Hexanesulfonate; L-Histidine; 4-Hydroxyphenylacetate; 3-(3-hydroxy-phenyl)propionate; Hypoxanthine; Taurine; L-Isoleucine; Myo-Inositol; Isethionic acid; Isethionate; L-Lactate; D-Malate; Two linked disacharide pentapeptide murein units (uncrosslinked, middle of chain); Two disacharide linked murein units, pentapeptide crosslinked tetrapeptide (A2pm->D-ala) (middle of chain); Two disacharide linked murein units, pentapeptide corsslinked tripeptide (A2pm->A2pm) (middle of chain); Three linked disacharide pentapeptide murein units (uncrosslinked, middle of chain); Three disacharide linked murein units (pentapeptide crosslinked tetrapeptide (A2pm->D-ala) tetrapeptide corsslinked tetrapeptide (A2pm->D-ala)) (middle of chain); Two disacharide linked murein units, tetrapeptide corsslinked tetrapeptide (A2pm->D-ala) (middle of chain); Three disacharide linked murein units (tetrapeptide crosslinked tetrapeptide (A2pm->D-ala) & tetrapeptide corsslinked tetrapeptide (A2pm->D-ala)) (middle of chain); Two linked disacharide pentapeptide and tetrapeptide murein units (uncrosslinked, middle of chain); Two linked disacharide tetrapeptide murein units (uncrosslinked, middle of chain); Two linked disacharide tetrapeptide and tripeptide murein units (uncrosslinked, middle of chain); Two linked disacharide pentapeptide and tripeptide murein units (uncrosslinked, middle of chain); Melibiose; L-Methionine; L Methionine S oxide; D-Mannitol; Molybdate; Undecaprenyl-diphospho-N-acetylmuramoyl-(N-acetylglucosamine)-L-ala-D-glu-meso-2,6-diaminopimeloyl-D-ala-D-ala; Undecaprenyl diphosphate; Methanesulfonate; Nitrite; Nitrate; Nitric oxide; Uridine; Octanoate (n-C8:0); Phenylacetic acid; (R)-Pantothenate; Propionate (n-C3:0).

Boundary reactions, extracellular space, both ways: L-Prolinylglycine; Putrescine; Pyridoxine; Pyruvate; Sulfate; Urate; L-Tryptophan; L-Tyrosine; L-Valine; Raffinose; Ribitol; Spermidine; Urea; D-Ribose; L-Rhamnose; D-Sorbitol; Shikimate; Sulfite; Sulfur; Sucrose; Sulfoacetate; Sulfoacetate; L-tartrate; Trimethylamine; Trimethylamine N-oxide; Toluene; Thiosulfate; Undecaprenyl phosphate; Uracil; Xanthine; D-Xylose; L-Xylulose.

Boundary reactions, cytosol, leaves the system: 4-Hydroxy-benzyl alcohol; 5'-deoxyribose; Aminoacetaldehyde; Bis-molybdopterin guanine dinucleotide; Lipoate (protein bound); Siroheme.